Propanoate metabolism - Alteromonas ulvae
KEGG pathway auv00640
Organism: Alteromonas ulvae (Prokaryotes > Bacteria > other Gammaproteobacteria > Alteromonas)
Genes are placed on KEGG's reference pathway by orthology. The organism may not use every step.
Only part of this genome's gene assignments is listed here.
Class: Metabolism > Carbohydrate metabolism

Methylcitrate cycle (module M00982, complete in this genome):
1. Oxaloacetate + Propanoyl-CoA <=> 2-Methylcitrate. 2-Methylcitrate + CoA <=> Propanoyl-CoA + Oxaloacetate + H2O (R00931, EC 2.3.3.5). Catalysed by 2-methylcitrate synthase: prpC (ACOJR9_15075).
2. 2-Methylcitrate => 2-Methyl-trans-aconitate. 2-Methylcitrate <=> 2-Methyl-trans-aconitate + H2O (R11263, EC 4.2.1.117). Catalysed by 2-methylcitrate dehydratase (2-methyl-trans-aconitate forming): acnD (ACOJR9_15080).
3. 2-Methyl-trans-aconitate <=> (Z)-But-2-ene-1,2,3-tricarboxylate (R11264, EC 5.3.3.-). Catalysed by 2-methylaconitate isomerase: prpF (ACOJR9_15085).
4. (Z)-But-2-ene-1,2,3-tricarboxylate <=> (2S,3R)-3-Hydroxybutane-1,2,3-tricarboxylate. (2S,3R)-3-Hydroxybutane-1,2,3-tricarboxylate <=> (Z)-But-2-ene-1,2,3-tricarboxylate + H2O (R04425, EC 4.2.1.99). Catalysed by aconitate hydratase 2 / 2-methylisocitrate dehydratase: ACOJR9_03560; aconitate hydratase A / 2-methylisocitrate dehydratase: acnA (ACOJR9_01765).
5. (2S,3R)-3-Hydroxybutane-1,2,3-tricarboxylate <=> Succinate. (2S,3R)-3-Hydroxybutane-1,2,3-tricarboxylate <=> Pyruvate + Succinate (R00409, EC 4.1.3.30). Catalysed by isocitrate/methylisocitrate lyase: ACOJR9_13365; methylisocitrate lyase: prpB (ACOJR9_15070).
6. Succinate => Fumarate. Quinone + Succinate <=> Hydroquinone + Fumarate (R02164, EC 1.3.5.1). Catalysed by succinate dehydrogenase flavoprotein subunit: sdhA (ACOJR9_09355); succinate dehydrogenase iron-sulfur subunit: ACOJR9_09360; succinate dehydrogenase membrane anchor subunit: sdhD (ACOJR9_09350).
7. Fumarate => (S)-Malate. (S)-Malate <=> Fumarate + H2O (R01082, EC 4.2.1.2). Catalysed by fumarate hydratase, class I: ACOJR9_09660; fumarate hydratase, class II: ACOJR9_15255.
8. (S)-Malate => Oxaloacetate. (S)-Malate + NAD+ <=> Oxaloacetate + NADH + H+ (R00342, EC 1.1.1.37). Catalysed by malate dehydrogenase: mdh (ACOJR9_16170).

Further reactions:
Propenoyl-CoA <=> 3-Hydroxypropionyl-CoA. 3-Hydroxypropionyl-CoA <=> Propenoyl-CoA + H2O (R03045, EC 4.2.1.17). Catalysed by 3-hydroxyacyl-CoA dehydrogenase / enoyl-CoA hydratase / 3-hydroxybutyryl-CoA epimerase: fadJ (ACOJR9_05995); 3-hydroxyacyl-CoA dehydrogenase / enoyl-CoA hydratase / 3-hydroxybutyryl-CoA epimerase / enoyl-CoA isomerase: fadB (ACOJR9_02915).
3-Oxopropanoate => Acetyl-CoA. 3-Oxopropanoate + CoA + NAD+ <=> Acetyl-CoA + CO2 + NADH + H+ (R00705, EC 1.2.1.18, 1.2.1.27). Catalysed by malonate-semialdehyde dehydrogenase (acetylating) / methylmalonate-semialdehyde dehydrogenase: ACOJR9_15645.
3-Oxopropanoate => Acetyl-CoA. 3-Oxopropanoate + CoA + NADP+ <=> Acetyl-CoA + CO2 + NADPH + H+ (R00706, EC 1.2.1.18). Catalysed by malonate-semialdehyde dehydrogenase (acetylating) / methylmalonate-semialdehyde dehydrogenase: ACOJR9_15645.
Propanoyl-CoA <=> Propionyladenylate. Propionyladenylate + CoA <=> AMP + Propanoyl-CoA (R00926, EC 6.2.1.1, 6.2.1.17). Catalysed by acetyl-CoA synthetase: acs (ACOJR9_16285); propionyl-CoA synthetase: ACOJR9_07180.
Propionyladenylate <=> Propanoate. ATP + Propanoate <=> Diphosphate + Propionyladenylate (R01354, EC 6.2.1.1, 6.2.1.17). Catalysed by acetyl-CoA synthetase: acs; propionyl-CoA synthetase: ACOJR9_07180.
Propanoyl phosphate <=> Propanoyl-CoA. Propanoyl-CoA + Orthophosphate <=> Propanoyl phosphate + CoA (R00921, EC 2.3.1.8). Catalysed by phosphate acetyltransferase: pta (ACOJR9_07230).
Thiamin diphosphate + 2-Oxobutanoate => 2-(alpha-Hydroxypropyl)thiamine diphosphate. 2-Oxobutanoate + Thiamin diphosphate <=> 2-(alpha-Hydroxypropyl)thiamine diphosphate + CO2 (R10996, EC 1.2.4.4). Catalysed by 2-oxoisovalerate dehydrogenase E1 component subunit alpha: ACOJR9_09675; 2-oxoisovalerate dehydrogenase E1 component subunit beta: ACOJR9_09680.
2-(alpha-Hydroxypropyl)thiamine diphosphate + Enzyme N6-(lipoyl)lysine <=> Enzyme N6-(S-propyldihydrolipoyl)lysine + Thiamin diphosphate (R10997, EC 1.2.4.4). Catalysed by 2-oxoisovalerate dehydrogenase E1 component subunit alpha: ACOJR9_09675; 2-oxoisovalerate dehydrogenase E1 component subunit beta: ACOJR9_09680.
Enzyme N6-(S-propyldihydrolipoyl)lysine => Enzyme N6-(dihydrolipoyl)lysine + Propanoyl-CoA. Propanoyl-CoA + Enzyme N6-(dihydrolipoyl)lysine <=> CoA + Enzyme N6-(S-propyldihydrolipoyl)lysine (R10998, EC 2.3.1.168). Catalysed by 2-oxoisovalerate dehydrogenase E2 component (dihydrolipoyl transacylase): ACOJR9_09685.
Enzyme N6-(dihydrolipoyl)lysine => Enzyme N6-(lipoyl)lysine. Enzyme N6-(dihydrolipoyl)lysine + NAD+ <=> Enzyme N6-(lipoyl)lysine + NADH + H+ (R07618, EC 1.8.1.4). Catalysed by dihydrolipoyl dehydrogenase: lpdA (ACOJR9_14425).
Propanoate <=> Propanoyl phosphate. ATP + Propanoate <=> ADP + Propanoyl phosphate (R01353, EC 2.7.2.1). Catalysed by acetate kinase: ACOJR9_07225.
Acetyl-CoA => Malonyl-CoA. ATP + Acetyl-CoA + HCO3- <=> ADP + Orthophosphate + Malonyl-CoA (R00742, EC 6.4.1.2). Catalysed by acetyl-CoA carboxylase, biotin carboxylase subunit: accC (ACOJR9_18070); acetyl-CoA carboxylase carboxyl transferase subunit alpha: accA (ACOJR9_04865); acetyl-CoA carboxylase carboxyl transferase subunit beta: accD (ACOJR9_12150); acetyl-CoA carboxylase biotin carboxyl carrier protein: accB (ACOJR9_18065).
(S)-Methylmalonate semialdehyde => Propanoyl-CoA. (S)-Methylmalonate semialdehyde + CoA + NAD+ <=> Propanoyl-CoA + CO2 + NADH + H+ (R00935, EC 1.2.1.27). Catalysed by malonate-semialdehyde dehydrogenase (acetylating) / methylmalonate-semialdehyde dehydrogenase: ACOJR9_15645.
Succinate <=> Succinyl-CoA. ATP + Succinate + CoA <=> ADP + Orthophosphate + Succinyl-CoA (R00405, EC 6.2.1.5). Catalysed by succinyl-CoA synthetase alpha subunit: sucD (ACOJR9_09380); succinyl-CoA synthetase beta subunit: sucC (ACOJR9_09375).
Glycerone phosphate => Methylglyoxal. Glycerone phosphate <=> Methylglyoxal + Orthophosphate (R01016, EC 4.2.3.3). Catalysed by methylglyoxal synthase: ACOJR9_02145.

Modules complete in this genome:
Methylcitrate cycle (M00982)
